A KEGG organism pathway
Organism: Dyella japonica (Prokaryotes > Bacteria > other Gammaproteobacteria > Dyella)
Genes are placed on KEGG's reference pathway by orthology. The organism may not use every step.

## Interactions and regulation (reference wiring, genes placed by orthology)
- Key: -> activation, -| inhibition, => induced expression, =| repressed expression, --- binding, -+- dissociation, ..> indirect effect, -/- lost interaction, ... state change.
- HY57_15310 [iscS] -> HY57_17500 [TST]
- HY57_15900 [moaD] --- HY57_12455 [moeZR]/HY57_15895 [moeZR]
- HY57_15310 [iscS] -> HY57_12455 [moeZR]/HY57_15895 [moeZR]

## Genes
- HY57_15310: cysteine desulfurase [K04487; EC 2.8.1.7]
- HY57_17500: sulfurtransferase [K01011; EC 2.8.1.1, 2.8.1.2]
- HY57_12300: thiouridylase [K00566; EC 2.8.1.13]
- HY57_15915: cyclic pyranopterin monophosphate synthase [K03639; EC 4.1.99.22]
- HY57_15900: molybdopterin biosynthesis protein D chain [K03636]
- HY57_12455: molybdopterin biosynthesis protein MoeB [K21147; EC 2.7.7.80, 2.7.7.-, 2.8.1.11, 2.8.1.-]
- HY57_15895: molybdopterin converting factor [K21147; EC 2.7.7.80, 2.7.7.-, 2.8.1.11, 2.8.1.-]
- HY57_15910: molybdenum cofactor biosynthesis protein MoaC [K03637; EC 4.6.1.17]
- HY57_06070: thiamine biosynthesis protein ThiS [K03154]

This pathway is Sulfur relay system - Dyella japonica.
KEGG pathway dja04122
Class: Genetic Information Processing > Folding, sorting and degradation

Ubiquitin and ubiquitin-like proteins (Ubls) are signalling messengers that control many cellular functions, such as cell proliferation, apoptosis, and DNA repair. It is suggested that Ub-protein modification evolved from prokaryotic sulfurtransfer systems. Molybdenum cofactor (Moco) and thiamin are sulfur-containing cofactors whose biosynthesis includes a key sulfur transfer step that uses unique sulfur carrier proteins, MoaD and ThiS. Ubiquitin, MoaD, and ThiS are all structurally related proteins whose C-termini are activated through adenylation by homologous E1-like enzymes. s2T biosynthesis may share similar chemistry with Moco and thiamin synthesis. In Saccharomyces cerevisiae, Urm1 and Uba4 function as part of a ubl protein conjugation system, though they have sequence homology to bacterial sulfur-transfer enzymes and the ability to function in sulfur transfer.
